LPS lipid A biosynthesis in Macrococcoides goetzii

Class: Bacterial outer membrane biogenesis. Proteins placed by automatic annotation (unreviewed entries).

Member: UDP-N-acetylglucosamine diphosphorylase (EC 2.7.7.23); glucosamine-1-phosphate N-acetyltransferase (EC 2.3.1.157). Genes: glmU (BFS35_012990, A0A395G4Q0)
  N-acetyl-alpha-D-glucosamine 1-phosphate + UTP + H(+) = UDP-N-acetyl-alpha-D-glucosamine + diphosphate [RHEA:13509]
  alpha-D-glucosamine 1-phosphate + acetyl-CoA = N-acetyl-alpha-D-glucosamine 1-phosphate + CoA + H(+) [RHEA:13725]
